A KEGG organism pathway
Organism: Flavobacterium adiutor (Prokaryotes > Bacteria > Bacteroidota > Flavobacterium)
Projected from a reference pathway through KEGG orthologs, so not all of it need apply to this organism.
Only part of this genome's gene assignments is listed here.

[Reactions]
  3-Oxohexanoyl-CoA <=> Butanoyl-CoA + Acetyl-CoA. Acetyl-CoA + Butanoyl-CoA <=> CoA + 3-Oxohexanoyl-CoA (R01177, EC 2.3.1.9). Catalysed by acetyl-CoA C-acetyltransferase: ACNC7R_08215.
  Acetoacetyl-CoA <=> Acetyl-CoA. 2 Acetyl-CoA <=> CoA + Acetoacetyl-CoA (R00238, EC 2.3.1.9). Catalysed by acetyl-CoA C-acetyltransferase: ACNC7R_08215.

Name of this pathway: Fatty acid degradation - Flavobacterium adiutor
KEGG pathway fadi00071
Class: Metabolism > Lipid metabolism
